Pathway: Acarbose and validamycin biosynthesis - Comamonas sediminis
KEGG pathway csen00525
Organism: Comamonas sediminis (Prokaryotes > Bacteria > Betaproteobacteria > Comamonas)
Derived from the reference map by orthology, which does not show that the pathway is active here.
Class: Metabolism > Biosynthesis of other secondary metabolites

Reactions:
- D-Glucose 1-phosphate => dTDP-glucose. dTTP + D-Glucose 1-phosphate <=> Diphosphate + dTDP-glucose (R02328, EC 2.7.7.24). Catalysed by glucose-1-phosphate thymidylyltransferase: rfbA (ACQYWY_12615).
- dTDP-glucose => dTDP-4-oxo-6-deoxy-D-glucose. dTDP-glucose <=> dTDP-4-oxo-6-deoxy-D-glucose + H2O (R06513, EC 4.2.1.46). Catalysed by dTDP-glucose 4,6-dehydratase: rfbB (ACQYWY_12625).
